# Spsb4
Organism: Rattus norvegicus (translated from human by orthology)
Evidence: text mining, prediction, high-throughput screens or automatic expansion of pathway diagrams; not curated as such by hand
Identifier: B5DF38

Text-mined or predicted regulation:
Transcription factors without a cited paper, each regulates transcription of Spsb4: A0A8I5ZMQ8, A6KC47, Esr1, Foxa1, Foxp1, Hnf4a, Tfap2c [PAZAR, DoRothEA confidence D]; A0A8I6AMA1 [ARACNe-GTEx, ReMap, DoRothEA confidence C]; Pou4f2, Smad4, Twist1 [ReMap, DoRothEA confidence D]